A KEGG organism pathway
Organism: Zygosaccharomyces rouxii (Eukaryotes > Fungi > Ascomycetes > Saccharomycetes)
Genes are placed on KEGG's reference pathway by orthology. The organism may not use every step.

Reactions
  trans-2,3-Dehydroacyl-CoA => Acyl-CoA. Acyl-CoA + NADP+ <=> trans-2,3-Dehydroacyl-CoA + NADPH + H+ (R07162, EC 1.3.1.38). Catalysed by mitochondrial enoyl-[acyl-carrier protein] reductase / trans-2-enoyl-CoA reductase: ZYRO0A03916g.
  trans-Hex-2-enoyl-CoA => Hexanoyl-CoA. trans-Hex-2-enoyl-CoA + NADPH + H+ <=> Hexanoyl-CoA + NADP+ (R06985, EC 1.3.1.38). Catalysed by mitochondrial enoyl-[acyl-carrier protein] reductase / trans-2-enoyl-CoA reductase: ZYRO0A03916g.
  trans-Oct-2-enoyl-CoA => Octanoyl-CoA. Octanoyl-CoA + NADP+ <=> trans-Oct-2-enoyl-CoA + NADPH + H+ (R03776, EC 1.3.1.38). Catalysed by mitochondrial enoyl-[acyl-carrier protein] reductase / trans-2-enoyl-CoA reductase: ZYRO0A03916g.
  trans-Dec-2-enoyl-CoA => Decanoyl-CoA. Decanoyl-CoA + NADP+ <=> trans-Dec-2-enoyl-CoA + NADPH + H+ (R04753, EC 1.3.1.38). Catalysed by mitochondrial enoyl-[acyl-carrier protein] reductase / trans-2-enoyl-CoA reductase: ZYRO0A03916g.
  2-trans-Dodecenoyl-CoA => Lauroyl-CoA. Lauroyl-CoA + NADP+ <=> 2-trans-Dodecenoyl-CoA + NADPH + H+ (R03856, EC 1.3.1.38). Catalysed by mitochondrial enoyl-[acyl-carrier protein] reductase / trans-2-enoyl-CoA reductase: ZYRO0A03916g.
  trans-Tetradec-2-enoyl-CoA => Tetradecanoyl-CoA. Tetradecanoyl-CoA + NADP+ <=> trans-Tetradec-2-enoyl-CoA + NADPH + H+ (R03989, EC 1.3.1.38). Catalysed by mitochondrial enoyl-[acyl-carrier protein] reductase / trans-2-enoyl-CoA reductase: ZYRO0A03916g.
  trans-Hexadec-2-enoyl-CoA => Palmitoyl-CoA. Palmitoyl-CoA + NADP+ <=> trans-Hexadec-2-enoyl-CoA + NADPH + H+ (R01278, EC 1.3.1.38). Catalysed by mitochondrial enoyl-[acyl-carrier protein] reductase / trans-2-enoyl-CoA reductase: ZYRO0A03916g.
  Palmitoyl-CoA => Hexadecanoic acid. Palmitoyl-CoA + H2O <=> CoA + Hexadecanoic acid (R01274, EC 3.1.2.2). Catalysed by acyl-coenzyme A thioesterase 1/2/4: ZYRO0G11528g.
  Malonyl-CoA + Very-long-chain acyl-CoA => Very-long-chain 3-oxoacyl-CoA. Very-long-chain acyl-CoA + Malonyl-CoA <=> Very-long-chain 3-oxoacyl-CoA + CO2 + CoA (R10825, EC 2.3.1.199). Catalysed by fatty acid elongase 2: ZYRO0C17842g; fatty acid elongase 3: ZYRO0B07458g.
  Very-long-chain 3-oxoacyl-CoA => Very-long-chain (3R)-3-hydroxyacyl-CoA. Very-long-chain (3R)-3-hydroxyacyl-CoA + NADP+ <=> Very-long-chain 3-oxoacyl-CoA + NADPH + H+ (R10826, EC 1.1.1.330). Catalysed by 17beta-estradiol 17-dehydrogenase / very-long-chain 3-oxoacyl-CoA reductase: ZYRO0F08756g.
  Very-long-chain (3R)-3-hydroxyacyl-CoA => Very-long-chain trans-2,3-dehydroacyl-CoA. Very-long-chain (3R)-3-hydroxyacyl-CoA <=> Very-long-chain trans-2,3-dehydroacyl-CoA + H2O (R10827, EC 4.2.1.134). Catalysed by very-long-chain (3R)-3-hydroxyacyl-CoA dehydratase: ZYRO0G15334g.
  Very-long-chain trans-2,3-dehydroacyl-CoA => Long-chain acyl-CoA. Very-long-chain acyl-CoA + NADP+ <=> Very-long-chain trans-2,3-dehydroacyl-CoA + NADPH + H+ (R10828, EC 1.3.1.93). Catalysed by very-long-chain enoyl-CoA reductase: ZYRO0A05038g.
  Long-chain acyl-CoA => Long-chain fatty acid. Long-chain acyl-CoA + H2O <=> Long-chain fatty acid + CoA (R09450, EC 3.1.2.2). Catalysed by acyl-coenzyme A thioesterase 1/2/4: ZYRO0G11528g.

Name of this pathway: Fatty acid elongation - Zygosaccharomyces rouxii
KEGG pathway zro00062
Class: Metabolism > Lipid metabolism

Modules complete in this genome
  Fatty acid elongation in endoplasmic reticulum (M00415)
